Oxidative phosphorylation in Qipengyuania oceanensis

Class: Energy metabolism. Proteins placed by automatic annotation (unreviewed entries).

Member: cytochrome-c oxidase (EC 7.1.1.9). Genes: ctaD (GRI48_11210, A0A844YHH8), ccoN (GRI48_11900, A0A844YLA5)
  4 Fe(II)-[cytochrome c] + O2 + 8 H(+)(in) = 4 Fe(III)-[cytochrome c] + 2 H2O + 4 H(+)(out) [RHEA:11436]
Other members. Genes: ccoP (GRI48_11915, A0A844YIF4)
